Pyridoxal 5'-phosphate salvage in Stakelama sediminis

Class: Cofactor metabolism. Proteins placed by automatic annotation (unreviewed entries).

Sub-pathway: pyridoxal 5'-phosphate from pyridoxine 5'-phosphate
Step 1 of 1: pyridoxal 5'-phosphate synthase (EC 1.4.3.5). Genes: pdxH (FHR23_001299, A0A840YXX7), pdxH (FHR23_003141, A0A840Z2Z5)
  pyridoxine 5'-phosphate + O2 = pyridoxal 5'-phosphate + H2O2 [RHEA:15149]
  pyridoxamine 5'-phosphate + O2 + H2O = pyridoxal 5'-phosphate + H2O2 + NH4(+) [RHEA:15817]
